Protein translocation > nucleus > nucleocytoplasmic transport > nuclear pore complex (NPC) > cytoplasmic filaments
Lactuca sativa, MapMan bin assignment (PLAZA 5.0)

Identifier: 23.5.1.1.7
Parent bin: Protein translocation > nucleus > nucleocytoplasmic transport > nuclear pore complex (NPC)
Child terms with annotated genes: Protein translocation > nucleus > nucleocytoplasmic transport > nuclear pore complex (NPC) > cytoplasmic filaments > nucleoporin (NUP214) (1); Protein translocation > nucleus > nucleocytoplasmic transport > nuclear pore complex (NPC) > cytoplasmic filaments > nucleoporin (CG1) (1)

Protein translocation > nucleus > nucleocytoplasmic transport > nuclear pore complex (NPC) > cytoplasmic filaments > nucleoporin (NUP214) (1):
- Lsat_1_v5_gn_1_71321

Protein translocation > nucleus > nucleocytoplasmic transport > nuclear pore complex (NPC) > cytoplasmic filaments > nucleoporin (CG1) (1):
- Lsat_1_v5_gn_5_80700
